Organism: Kalanchoe fedtschenkoi
Source: KfedtschenkoiCyc enzyme list, placed on PMN pathways by enzyme name (computationally predicted pathway/genome database)

Steps:
1. glycerone phosphate + NAD(P)H + H+ => sn-glycerol 3-phosphate + NAD(P)+ (EC 1.1.1.94)
   no enzyme is linked to this step in the database
2. an acyl-[acyl-carrier protein] + sn-glycerol 3-phosphate => a 2-lysophosphatidate + a soluble [acyl-carrier protein] (EC 2.3.1.15)
   enzyme: acyl-acp:sn-glycerol-3-phosphate 1-O-acyltransferase, encoded by Kaladp0101s0066, Kaladp0076s0122, Kaladp0043s0104, Kaladp0011s1127, Kaladp0055s0111, Kaladp0055s0112, Kaladp0020s0002, Kaladp0019s0131, Kaladp0024s0370, Kaladp0024s0399, Kaladp0337s0003, Kaladp0071s0374, Kaladp0067s0254, Kaladp0067s0253, Kaladp0067s0255, Kaladp0092s0068
3. a 2-lysophosphatidate + an acyl-[acyl-carrier protein] => a phosphatidate + a soluble [acyl-carrier protein] (EC 2.3.1.51)
   no enzyme is linked to this step in the database
4. CTP + a phosphatidate + H+ => a CDP-diacylglycerol + diphosphate (EC 2.7.7.41)
   enzyme: CTP:phosphatidate cytidyltransferase, encoded by Kaladp0538s0027, Kaladp0515s0069, Kaladp0515s0078, Kaladp0769s0001, Kaladp0093s0081, Kaladp0071s0455, Kaladp0060s0411

Genes (23): Kaladp0101s0066, Kaladp0076s0122, Kaladp0043s0104, Kaladp0011s1127, Kaladp0055s0111, Kaladp0055s0112, Kaladp0020s0002, Kaladp0019s0131, Kaladp0024s0370, Kaladp0024s0399, Kaladp0337s0003, Kaladp0071s0374, Kaladp0067s0254, Kaladp0067s0253, Kaladp0067s0255, Kaladp0092s0068, Kaladp0538s0027, Kaladp0515s0069, Kaladp0515s0078, Kaladp0769s0001, Kaladp0093s0081, Kaladp0071s0455, Kaladp0060s0411

The pathway described above is: CDP-diacylglycerol biosynthesis II

Identifier: PWY0-1319
Pathway class: CDP-diacylglycerol Biosynthesis
Part of: phosphatidylglycerol biosynthesis I (plastidic)
Linked pathways: glycerone phosphate -> glycolysis I (from glucose 6-phosphate); a CDP-diacylglycerol -> cardiolipin biosynthesis I -> phosphatidylserine and phosphatidylethanolamine biosynthesis I
Evidence in the reference record: experimental

Summary (from the reference record of this pathway):
This pathway occurs in the plastid. It supplies CDP-diacylglycerol for phosphatidylglycerol biosynthesis. Plastid envelop and thylakoid membranes are predominated by glycolipids. Phosphatidylglycerol is the the only phospholipid found in chloroplast thylakoids, and is critical for the structural and functional integrity of the thylakoid membranes. Note that this pathway is different from CDP-diacylglycerol biosynthesis I. For the two acyl transfer reactions, the acyl donors are acyl-ACP, not acyl-CoA. In this pathway, phosphatidylglycerol is assembled de novo from the newly synthesized fatty acids (acyl-ACPs) within the plastid. It is also referred as the prokaryotic pathway. In Arabidopsis, this pathway accounts for about 85% of phosphatidylglycerol in the plastid.
